EMBL GEMs Liberibacter crescens BT 1: Membrane Lipid Metabolism
Organism: Liberibacter crescens BT 1
8 reactions and 11 genes.
The model file names no subsystems; reactions are grouped by the subsystem or pathway that their identifiers have in BiGG, VMH, KEGG or MetaCyc, so a group may be only a fragment of its pathway.

- 2 Acetyl-CoA ⇌ Acetoacetyl-CoA + CoA in the cytosol. Acetyl-CoA C-acetyltransferase (EC 2.3.1.9), no gene assigned.
- Acetyl-CoA + ATP + Bicarbonate → ADP + H+ + Malonyl-CoA + Phosphate in the cytosol. Acetyl-CoA carboxylase (EC 6.4.1.2), encoded by WP_015273327.1 and WP_015273328.1 and WP_015273552.1 and WP_015273784.1.
- Acyl carrier protein + Malonyl-CoA ⇌ CoA + Malonyl-[acyl-carrier protein] in the cytosol. Malonyl-CoA-ACP transacylase (EC 2.3.1.86), no gene assigned.
- Acetyl-ACP + H+ + Malonyl-[acyl-carrier protein] → Acyl carrier protein + Acetoacetyl-ACP + CO2 in the cytosol. Beta-ketoacyl-ACP synthase (EC 2.3.1.86), encoded by WP_015272784.1 or WP_015273391.1 or WP_015273427.1 or WP_041770507.1.
- Acyl carrier protein + Acetyl-CoA ⇌ Acetyl-ACP + CoA in the cytosol. Acetyl-CoA ACP transacylase (EC 2.3.1.86), encoded by WP_015272784.1 or WP_015273427.1 or WP_015273745.1 or WP_041770507.1 or (WP_015272784.1 and WP_015273428.1).
- Acetyl-CoA + H+ + Malonyl-[acyl-carrier protein] → Acetoacetyl-ACP + CO2 + CoA in the cytosol. Beta-ketoacyl-ACP synthase (2) (EC 2.3.1.180), encoded by WP_015272784.1 or WP_015273427.1.
- Dodecanoyl-ACP (n-C12:0ACP) + 2 H+ + Malonyl-[acyl-carrier protein] + NADPH → (R)-3-Hydroxytetradecanoyl-[acyl-carrier protein] + Acyl carrier protein + CO2 + NADP+ in the cytosol. 3-hydroxy-myristoyl-ACP synthesis, encoded by (WP_015273427.1 and WP_015273429.1) or (WP_015273429.1 and WP_041770507.1).
- H+ + Malonyl-[acyl-carrier protein] → Acetyl-ACP + CO2 in the cytosol. Malonyl-ACP decarboxylase (EC 4.1.1.87), encoded by WP_015272784.1 or WP_015273427.1 or WP_041770507.1.

Genes: WP_015273327.1, WP_015273328.1, WP_015273552.1, WP_015273784.1, WP_015272784.1, WP_015273427.1, WP_015273745.1, WP_041770507.1, WP_015273428.1, WP_015273391.1, WP_015273429.1